# HL.SW.v1.0.G009748 targets

Organism: Humulus lupulus
Source: PlantRegMap
Method: promoter scan with the factor's binding motif, no further support

Genes with the motif in their promoter (1149):
HL.SW.v1.0.G034009, HL.SW.v1.0.G035749, HL.SW.v1.0.G000931, HL.SW.v1.0.G018140, HL.SW.v1.0.G000795, HL.SW.v1.0.G006671, HL.SW.v1.0.G010019, HL.SW.v1.0.G024825, HL.SW.v1.0.G000570, HL.SW.v1.0.G031038, HL.SW.v1.0.G034991, HL.SW.v1.0.G014752, HL.SW.v1.0.G023552, HL.SW.v1.0.G042155, HL.SW.v1.0.G045740, HL.SW.v1.0.G011634, HL.SW.v1.0.G020668, HL.SW.v1.0.G026917, HL.SW.v1.0.G011445, HL.SW.v1.0.G027754, HL.SW.v1.0.G007562, HL.SW.v1.0.G004071, HL.SW.v1.0.G006640, HL.SW.v1.0.G023164, HL.SW.v1.0.G011720,
HL.SW.v1.0.G026803, HL.SW.v1.0.G042217, HL.SW.v1.0.G042447, HL.SW.v1.0.G029277, HL.SW.v1.0.G007881, HL.SW.v1.0.G011026, HL.SW.v1.0.G000908, HL.SW.v1.0.G021038, HL.SW.v1.0.G008715, HL.SW.v1.0.G035844, HL.SW.v1.0.G042572, HL.SW.v1.0.G014345, HL.SW.v1.0.G036955, HL.SW.v1.0.G002862, HL.SW.v1.0.G009270, HL.SW.v1.0.G031572, HL.SW.v1.0.G011106, HL.SW.v1.0.G046295, HL.SW.v1.0.G009545, HL.SW.v1.0.G016888, HL.SW.v1.0.G035205, HL.SW.v1.0.G013462, HL.SW.v1.0.G038589, HL.SW.v1.0.G043926, HL.SW.v1.0.G046281,
HL.SW.v1.0.G039093, HL.SW.v1.0.G002218, HL.SW.v1.0.G034081, HL.SW.v1.0.G037681, HL.SW.v1.0.G039369, HL.SW.v1.0.G043330, HL.SW.v1.0.G027379, HL.SW.v1.0.G016455, HL.SW.v1.0.G046307, HL.SW.v1.0.G017819, HL.SW.v1.0.G035201, HL.SW.v1.0.G001254, HL.SW.v1.0.G009743, HL.SW.v1.0.G036158, HL.SW.v1.0.G041311, HL.SW.v1.0.G020268, HL.SW.v1.0.G026604, HL.SW.v1.0.G044504, HL.SW.v1.0.G031317, HL.SW.v1.0.G013700, HL.SW.v1.0.G037576, HL.SW.v1.0.G029128, HL.SW.v1.0.G030375, HL.SW.v1.0.G001331, HL.SW.v1.0.G007060,
HL.SW.v1.0.G032200, HL.SW.v1.0.G026629, HL.SW.v1.0.G015660, HL.SW.v1.0.G013274, HL.SW.v1.0.G032261, HL.SW.v1.0.G003404, HL.SW.v1.0.G046471, HL.SW.v1.0.G014408, HL.SW.v1.0.G028016, HL.SW.v1.0.G009834, HL.SW.v1.0.G032318, HL.SW.v1.0.G030516, HL.SW.v1.0.G029752, HL.SW.v1.0.G015985, HL.SW.v1.0.G033824, HL.SW.v1.0.G033631, HL.SW.v1.0.G017998, HL.SW.v1.0.G008146, HL.SW.v1.0.G007432, HL.SW.v1.0.G013094, HL.SW.v1.0.G034178, HL.SW.v1.0.G034238, HL.SW.v1.0.G014064, HL.SW.v1.0.G022210, HL.SW.v1.0.G039391,
HL.SW.v1.0.G003436, HL.SW.v1.0.G026133, HL.SW.v1.0.G009058, HL.SW.v1.0.G040440, HL.SW.v1.0.G000062, HL.SW.v1.0.G043275, HL.SW.v1.0.G032609, HL.SW.v1.0.G024294, HL.SW.v1.0.G020235, HL.SW.v1.0.G040872, HL.SW.v1.0.G013429, HL.SW.v1.0.G029002, HL.SW.v1.0.G045589, HL.SW.v1.0.G007840, HL.SW.v1.0.G028112, HL.SW.v1.0.G017152, HL.SW.v1.0.G004225, HL.SW.v1.0.G016122, HL.SW.v1.0.G021804, HL.SW.v1.0.G043822, HL.SW.v1.0.G029566, HL.SW.v1.0.G040397, HL.SW.v1.0.G034014, HL.SW.v1.0.G023303, HL.SW.v1.0.G012818,
HL.SW.v1.0.G009714, HL.SW.v1.0.G012297, HL.SW.v1.0.G043273, HL.SW.v1.0.G030583, HL.SW.v1.0.G039410, HL.SW.v1.0.G035622, HL.SW.v1.0.G004932, HL.SW.v1.0.G000362, HL.SW.v1.0.G008503, HL.SW.v1.0.G037931, HL.SW.v1.0.G039503, HL.SW.v1.0.G028473, HL.SW.v1.0.G029679, HL.SW.v1.0.G001498, HL.SW.v1.0.G041420, HL.SW.v1.0.G022264, HL.SW.v1.0.G019741, HL.SW.v1.0.G011936, HL.SW.v1.0.G008599, HL.SW.v1.0.G017638, HL.SW.v1.0.G028818, HL.SW.v1.0.G044364, HL.SW.v1.0.G042649, HL.SW.v1.0.G015568, HL.SW.v1.0.G015806,
HL.SW.v1.0.G041750, HL.SW.v1.0.G030243, HL.SW.v1.0.G004274, HL.SW.v1.0.G035368, HL.SW.v1.0.G026135, HL.SW.v1.0.G001060, HL.SW.v1.0.G030718, HL.SW.v1.0.G009887, HL.SW.v1.0.G019672, HL.SW.v1.0.G035784, HL.SW.v1.0.G018016, HL.SW.v1.0.G000182, HL.SW.v1.0.G031639, HL.SW.v1.0.G028296, HL.SW.v1.0.G018676, HL.SW.v1.0.G031732, HL.SW.v1.0.G016441, HL.SW.v1.0.G003988, HL.SW.v1.0.G041486, HL.SW.v1.0.G027230, HL.SW.v1.0.G010709, HL.SW.v1.0.G035953, HL.SW.v1.0.G020312, HL.SW.v1.0.G013148, HL.SW.v1.0.G015063,
HL.SW.v1.0.G046408, HL.SW.v1.0.G021466, HL.SW.v1.0.G035443, HL.SW.v1.0.G026918, HL.SW.v1.0.G039572, HL.SW.v1.0.G023157, HL.SW.v1.0.G040195, HL.SW.v1.0.G030356, HL.SW.v1.0.G031563, HL.SW.v1.0.G037787, HL.SW.v1.0.G015515, HL.SW.v1.0.G045009, HL.SW.v1.0.G002829, HL.SW.v1.0.G020817, HL.SW.v1.0.G040022, HL.SW.v1.0.G046183, HL.SW.v1.0.G041924, HL.SW.v1.0.G019837, HL.SW.v1.0.G015363, HL.SW.v1.0.G033250, HL.SW.v1.0.G012281, HL.SW.v1.0.G038178, HL.SW.v1.0.G005027, HL.SW.v1.0.G026411, HL.SW.v1.0.G004857,
HL.SW.v1.0.G036697, HL.SW.v1.0.G028542, HL.SW.v1.0.G025263, HL.SW.v1.0.G010210, HL.SW.v1.0.G041028, HL.SW.v1.0.G022077, HL.SW.v1.0.G034419, HL.SW.v1.0.G008710, HL.SW.v1.0.G004821, HL.SW.v1.0.G003256, HL.SW.v1.0.G000136, HL.SW.v1.0.G005778, HL.SW.v1.0.G038234, HL.SW.v1.0.G001501, HL.SW.v1.0.G011143, HL.SW.v1.0.G027166, HL.SW.v1.0.G017377, HL.SW.v1.0.G005619, HL.SW.v1.0.G029964, HL.SW.v1.0.G026267, HL.SW.v1.0.G021964, HL.SW.v1.0.G020396, HL.SW.v1.0.G028317, HL.SW.v1.0.G009849, HL.SW.v1.0.G001236,
HL.SW.v1.0.G019624, HL.SW.v1.0.G011127, HL.SW.v1.0.G043967, HL.SW.v1.0.G008759, HL.SW.v1.0.G030050, HL.SW.v1.0.G034221, HL.SW.v1.0.G022791, HL.SW.v1.0.G007918, HL.SW.v1.0.G003113, HL.SW.v1.0.G012005, HL.SW.v1.0.G011661, HL.SW.v1.0.G034025, HL.SW.v1.0.G013187, HL.SW.v1.0.G042619, HL.SW.v1.0.G040199, HL.SW.v1.0.G018997, HL.SW.v1.0.G046152, HL.SW.v1.0.G004189, HL.SW.v1.0.G023203, HL.SW.v1.0.G013386, HL.SW.v1.0.G014810, HL.SW.v1.0.G037513, HL.SW.v1.0.G024829, HL.SW.v1.0.G038321, HL.SW.v1.0.G036246,
HL.SW.v1.0.G028173, HL.SW.v1.0.G017797, HL.SW.v1.0.G010108, HL.SW.v1.0.G021201, HL.SW.v1.0.G016416, HL.SW.v1.0.G027670, HL.SW.v1.0.G005656, HL.SW.v1.0.G013194, HL.SW.v1.0.G023607, HL.SW.v1.0.G044890, HL.SW.v1.0.G034900, HL.SW.v1.0.G036082, HL.SW.v1.0.G022596, HL.SW.v1.0.G010697, HL.SW.v1.0.G000389, HL.SW.v1.0.G024958, HL.SW.v1.0.G020458, HL.SW.v1.0.G009274, HL.SW.v1.0.G043340, HL.SW.v1.0.G043882, HL.SW.v1.0.G016840, HL.SW.v1.0.G028397, HL.SW.v1.0.G012457, HL.SW.v1.0.G037518, HL.SW.v1.0.G018727,
HL.SW.v1.0.G014223, HL.SW.v1.0.G026506, HL.SW.v1.0.G018962, HL.SW.v1.0.G019759, HL.SW.v1.0.G001203, HL.SW.v1.0.G043792, HL.SW.v1.0.G004007, HL.SW.v1.0.G019193, HL.SW.v1.0.G020605, HL.SW.v1.0.G007230, HL.SW.v1.0.G003828, HL.SW.v1.0.G034778, HL.SW.v1.0.G011738, HL.SW.v1.0.G015543, HL.SW.v1.0.G005223, HL.SW.v1.0.G017807, HL.SW.v1.0.G036400, HL.SW.v1.0.G003091, HL.SW.v1.0.G044971, HL.SW.v1.0.G045777, HL.SW.v1.0.G019875, HL.SW.v1.0.G009040, HL.SW.v1.0.G038038, HL.SW.v1.0.G036398, HL.SW.v1.0.G005492,
HL.SW.v1.0.G014633, HL.SW.v1.0.G041797, HL.SW.v1.0.G012521, HL.SW.v1.0.G019723, HL.SW.v1.0.G001937, HL.SW.v1.0.G002788, HL.SW.v1.0.G027862, HL.SW.v1.0.G001923, HL.SW.v1.0.G007123, HL.SW.v1.0.G006700, HL.SW.v1.0.G033159, HL.SW.v1.0.G020773, HL.SW.v1.0.G046042, HL.SW.v1.0.G024584, HL.SW.v1.0.G021451, HL.SW.v1.0.G020531, HL.SW.v1.0.G030063, HL.SW.v1.0.G027913, HL.SW.v1.0.G040252, HL.SW.v1.0.G024260, HL.SW.v1.0.G033128, HL.SW.v1.0.G028339, HL.SW.v1.0.G001286, HL.SW.v1.0.G005484, HL.SW.v1.0.G028679,
HL.SW.v1.0.G037390, HL.SW.v1.0.G012050, HL.SW.v1.0.G018356, HL.SW.v1.0.G035084, HL.SW.v1.0.G004203, HL.SW.v1.0.G033354, HL.SW.v1.0.G016589, HL.SW.v1.0.G007375, HL.SW.v1.0.G027253, HL.SW.v1.0.G041514, HL.SW.v1.0.G038165, HL.SW.v1.0.G023031, HL.SW.v1.0.G009764, HL.SW.v1.0.G026978, HL.SW.v1.0.G019518, HL.SW.v1.0.G032623, HL.SW.v1.0.G014043, HL.SW.v1.0.G041098, HL.SW.v1.0.G036037, HL.SW.v1.0.G004391, HL.SW.v1.0.G035636, HL.SW.v1.0.G014847, HL.SW.v1.0.G027453, HL.SW.v1.0.G005436, HL.SW.v1.0.G029228,
HL.SW.v1.0.G033546, HL.SW.v1.0.G023685, HL.SW.v1.0.G007167, HL.SW.v1.0.G001601, HL.SW.v1.0.G040591, HL.SW.v1.0.G045609, HL.SW.v1.0.G043668, HL.SW.v1.0.G000972, HL.SW.v1.0.G035996, HL.SW.v1.0.G008026, HL.SW.v1.0.G026132, HL.SW.v1.0.G043905, HL.SW.v1.0.G010150, HL.SW.v1.0.G028404, HL.SW.v1.0.G037154, HL.SW.v1.0.G022757, HL.SW.v1.0.G040005, HL.SW.v1.0.G011283, HL.SW.v1.0.G030285, HL.SW.v1.0.G036104, HL.SW.v1.0.G010195, HL.SW.v1.0.G043382, HL.SW.v1.0.G005970, HL.SW.v1.0.G036073, HL.SW.v1.0.G029565,
HL.SW.v1.0.G010051, HL.SW.v1.0.G036199, HL.SW.v1.0.G034709, HL.SW.v1.0.G008235, HL.SW.v1.0.G022710, HL.SW.v1.0.G006438, HL.SW.v1.0.G002762, HL.SW.v1.0.G035007, HL.SW.v1.0.G008777, HL.SW.v1.0.G013431, HL.SW.v1.0.G006136, HL.SW.v1.0.G024532, HL.SW.v1.0.G042858, HL.SW.v1.0.G026123, HL.SW.v1.0.G025141, HL.SW.v1.0.G031749, HL.SW.v1.0.G003213, HL.SW.v1.0.G046720, HL.SW.v1.0.G023974, HL.SW.v1.0.G005483, HL.SW.v1.0.G039259, HL.SW.v1.0.G014950, HL.SW.v1.0.G022794, HL.SW.v1.0.G042427, HL.SW.v1.0.G040870,
HL.SW.v1.0.G039650, HL.SW.v1.0.G014472, HL.SW.v1.0.G033854, HL.SW.v1.0.G035341, HL.SW.v1.0.G025378, HL.SW.v1.0.G024022, HL.SW.v1.0.G019268, HL.SW.v1.0.G032479, HL.SW.v1.0.G005402, HL.SW.v1.0.G042488, HL.SW.v1.0.G022536, HL.SW.v1.0.G045666, HL.SW.v1.0.G025636, HL.SW.v1.0.G035562, HL.SW.v1.0.G031335, HL.SW.v1.0.G011416, HL.SW.v1.0.G035398, HL.SW.v1.0.G030447, HL.SW.v1.0.G025401, HL.SW.v1.0.G017295, HL.SW.v1.0.G029564, HL.SW.v1.0.G010788, HL.SW.v1.0.G045743, HL.SW.v1.0.G009867, HL.SW.v1.0.G035505,
HL.SW.v1.0.G019984, HL.SW.v1.0.G020386, HL.SW.v1.0.G024712, HL.SW.v1.0.G028779, HL.SW.v1.0.G017226, HL.SW.v1.0.G018546, HL.SW.v1.0.G042379, HL.SW.v1.0.G007368, HL.SW.v1.0.G023742, HL.SW.v1.0.G032920, HL.SW.v1.0.G011476, HL.SW.v1.0.G021376, HL.SW.v1.0.G035524, HL.SW.v1.0.G037642, HL.SW.v1.0.G039008, HL.SW.v1.0.G016837, HL.SW.v1.0.G000091, HL.SW.v1.0.G032838, HL.SW.v1.0.G003471, HL.SW.v1.0.G042303, HL.SW.v1.0.G012230, HL.SW.v1.0.G021227, HL.SW.v1.0.G032284, HL.SW.v1.0.G024135, HL.SW.v1.0.G037856,
HL.SW.v1.0.G011428, HL.SW.v1.0.G013771, HL.SW.v1.0.G017550, HL.SW.v1.0.G031397, HL.SW.v1.0.G029436, HL.SW.v1.0.G018404, HL.SW.v1.0.G017283, HL.SW.v1.0.G014117, HL.SW.v1.0.G006902, HL.SW.v1.0.G018550, HL.SW.v1.0.G037616, HL.SW.v1.0.G031207, HL.SW.v1.0.G040910, HL.SW.v1.0.G014314, HL.SW.v1.0.G043076, HL.SW.v1.0.G029689, HL.SW.v1.0.G003386, HL.SW.v1.0.G003224, HL.SW.v1.0.G024967, HL.SW.v1.0.G032191, HL.SW.v1.0.G001728, HL.SW.v1.0.G027989, HL.SW.v1.0.G022384, HL.SW.v1.0.G044378, HL.SW.v1.0.G015943,
HL.SW.v1.0.G037233, HL.SW.v1.0.G000261, HL.SW.v1.0.G022959, HL.SW.v1.0.G001651, HL.SW.v1.0.G004355, HL.SW.v1.0.G015552, HL.SW.v1.0.G028346, HL.SW.v1.0.G022756, HL.SW.v1.0.G031400, HL.SW.v1.0.G008102, HL.SW.v1.0.G028259, HL.SW.v1.0.G026733, HL.SW.v1.0.G017524, HL.SW.v1.0.G016894, HL.SW.v1.0.G021341, HL.SW.v1.0.G034229, HL.SW.v1.0.G023235, HL.SW.v1.0.G013486, HL.SW.v1.0.G034172, HL.SW.v1.0.G009580, HL.SW.v1.0.G035661, HL.SW.v1.0.G001409, HL.SW.v1.0.G010057, HL.SW.v1.0.G033157, HL.SW.v1.0.G029747,
HL.SW.v1.0.G011690, HL.SW.v1.0.G013557, HL.SW.v1.0.G023484, HL.SW.v1.0.G032146, HL.SW.v1.0.G013867, HL.SW.v1.0.G033216, HL.SW.v1.0.G031664, HL.SW.v1.0.G007958, HL.SW.v1.0.G045305, HL.SW.v1.0.G044340, HL.SW.v1.0.G040060, HL.SW.v1.0.G000143, HL.SW.v1.0.G008570, HL.SW.v1.0.G000830, HL.SW.v1.0.G040042, HL.SW.v1.0.G028286, HL.SW.v1.0.G009423, HL.SW.v1.0.G043248, HL.SW.v1.0.G017715, HL.SW.v1.0.G038758, HL.SW.v1.0.G041781, HL.SW.v1.0.G018362, HL.SW.v1.0.G003129, HL.SW.v1.0.G003966, HL.SW.v1.0.G013504,
HL.SW.v1.0.G027628, HL.SW.v1.0.G010801, HL.SW.v1.0.G016160, HL.SW.v1.0.G038028, HL.SW.v1.0.G046024, HL.SW.v1.0.G010470, HL.SW.v1.0.G011398, HL.SW.v1.0.G036622, HL.SW.v1.0.G029000, HL.SW.v1.0.G040792, HL.SW.v1.0.G030891, HL.SW.v1.0.G038751, HL.SW.v1.0.G045991, HL.SW.v1.0.G021424, HL.SW.v1.0.G019061, HL.SW.v1.0.G003748, HL.SW.v1.0.G037764, HL.SW.v1.0.G041228, HL.SW.v1.0.G037397, HL.SW.v1.0.G029797, HL.SW.v1.0.G028324, HL.SW.v1.0.G035049, HL.SW.v1.0.G020023, HL.SW.v1.0.G023042, HL.SW.v1.0.G018389,
HL.SW.v1.0.G017437, HL.SW.v1.0.G035544, HL.SW.v1.0.G010819, HL.SW.v1.0.G005216, HL.SW.v1.0.G025285, HL.SW.v1.0.G039692, HL.SW.v1.0.G000755, HL.SW.v1.0.G038990, HL.SW.v1.0.G032561, HL.SW.v1.0.G005820, HL.SW.v1.0.G024680, HL.SW.v1.0.G024502, HL.SW.v1.0.G004822, HL.SW.v1.0.G027732, HL.SW.v1.0.G030033, HL.SW.v1.0.G010191, HL.SW.v1.0.G017218, HL.SW.v1.0.G007539, HL.SW.v1.0.G033707, HL.SW.v1.0.G021698, HL.SW.v1.0.G025239, HL.SW.v1.0.G029489, HL.SW.v1.0.G017880, HL.SW.v1.0.G034364, HL.SW.v1.0.G006388,
HL.SW.v1.0.G013489, HL.SW.v1.0.G023854, HL.SW.v1.0.G043184, HL.SW.v1.0.G009907, HL.SW.v1.0.G013206, HL.SW.v1.0.G006995, HL.SW.v1.0.G043652, HL.SW.v1.0.G009143, HL.SW.v1.0.G021276, HL.SW.v1.0.G018881, HL.SW.v1.0.G004307, HL.SW.v1.0.G004348, HL.SW.v1.0.G045004, HL.SW.v1.0.G035765, HL.SW.v1.0.G018946, HL.SW.v1.0.G000789, HL.SW.v1.0.G043374, HL.SW.v1.0.G028224, HL.SW.v1.0.G046606, HL.SW.v1.0.G012319, HL.SW.v1.0.G011763, HL.SW.v1.0.G031392, HL.SW.v1.0.G033199, HL.SW.v1.0.G014741, HL.SW.v1.0.G039532,
HL.SW.v1.0.G035759, HL.SW.v1.0.G025648, HL.SW.v1.0.G012220, HL.SW.v1.0.G004330, HL.SW.v1.0.G011721, HL.SW.v1.0.G000467, HL.SW.v1.0.G023813, HL.SW.v1.0.G000603, HL.SW.v1.0.G017232, HL.SW.v1.0.G038528, HL.SW.v1.0.G003230, HL.SW.v1.0.G014124, HL.SW.v1.0.G008716, HL.SW.v1.0.G031333, HL.SW.v1.0.G036860, HL.SW.v1.0.G043165, HL.SW.v1.0.G045754, HL.SW.v1.0.G040854, HL.SW.v1.0.G016132, HL.SW.v1.0.G038713, HL.SW.v1.0.G037456, HL.SW.v1.0.G010357, HL.SW.v1.0.G025564, HL.SW.v1.0.G031788, HL.SW.v1.0.G016293,
HL.SW.v1.0.G007534, HL.SW.v1.0.G003606, HL.SW.v1.0.G009784, HL.SW.v1.0.G040328, HL.SW.v1.0.G018947, HL.SW.v1.0.G011680, HL.SW.v1.0.G008450, HL.SW.v1.0.G040632, HL.SW.v1.0.G046474, HL.SW.v1.0.G014518, HL.SW.v1.0.G013078, HL.SW.v1.0.G041218, HL.SW.v1.0.G016438, HL.SW.v1.0.G045571, HL.SW.v1.0.G041150, HL.SW.v1.0.G046132, HL.SW.v1.0.G038790, HL.SW.v1.0.G042207, HL.SW.v1.0.G033613, HL.SW.v1.0.G023041, HL.SW.v1.0.G022583, HL.SW.v1.0.G017719, HL.SW.v1.0.G001357, HL.SW.v1.0.G005039, HL.SW.v1.0.G031777,
HL.SW.v1.0.G044645, HL.SW.v1.0.G025722, HL.SW.v1.0.G030870, HL.SW.v1.0.G015855, HL.SW.v1.0.G007563, HL.SW.v1.0.G032116, HL.SW.v1.0.G027041, HL.SW.v1.0.G035650, HL.SW.v1.0.G019581, HL.SW.v1.0.G026372, HL.SW.v1.0.G024434, HL.SW.v1.0.G037352, HL.SW.v1.0.G029717, HL.SW.v1.0.G019292, HL.SW.v1.0.G020465, HL.SW.v1.0.G010279, HL.SW.v1.0.G019781, HL.SW.v1.0.G002385, HL.SW.v1.0.G044768, HL.SW.v1.0.G033116, HL.SW.v1.0.G004493, HL.SW.v1.0.G045461, HL.SW.v1.0.G037457, HL.SW.v1.0.G009478, HL.SW.v1.0.G034708,
HL.SW.v1.0.G017251, HL.SW.v1.0.G011454, HL.SW.v1.0.G046705, HL.SW.v1.0.G013988, HL.SW.v1.0.G022242, HL.SW.v1.0.G018659, HL.SW.v1.0.G012656, HL.SW.v1.0.G034485, HL.SW.v1.0.G040580, HL.SW.v1.0.G027105, HL.SW.v1.0.G014116, HL.SW.v1.0.G015437, HL.SW.v1.0.G009232, HL.SW.v1.0.G037135, HL.SW.v1.0.G036376, HL.SW.v1.0.G023076, HL.SW.v1.0.G037250, HL.SW.v1.0.G040644, HL.SW.v1.0.G045265, HL.SW.v1.0.G046401, HL.SW.v1.0.G020491, HL.SW.v1.0.G022917, HL.SW.v1.0.G000020, HL.SW.v1.0.G017174, HL.SW.v1.0.G014253,
HL.SW.v1.0.G022008, HL.SW.v1.0.G025979, HL.SW.v1.0.G005095, HL.SW.v1.0.G037706, HL.SW.v1.0.G007489, HL.SW.v1.0.G026792, HL.SW.v1.0.G004525, HL.SW.v1.0.G032235, HL.SW.v1.0.G032579, HL.SW.v1.0.G033993, HL.SW.v1.0.G002526, HL.SW.v1.0.G045243, HL.SW.v1.0.G010111, HL.SW.v1.0.G005315, HL.SW.v1.0.G040232, HL.SW.v1.0.G015521, HL.SW.v1.0.G012838, HL.SW.v1.0.G028247, HL.SW.v1.0.G013284, HL.SW.v1.0.G011883, HL.SW.v1.0.G027987, HL.SW.v1.0.G012164, HL.SW.v1.0.G003785, HL.SW.v1.0.G019872, HL.SW.v1.0.G004103,
HL.SW.v1.0.G033833, HL.SW.v1.0.G025252, HL.SW.v1.0.G026646, HL.SW.v1.0.G039240, HL.SW.v1.0.G001886, HL.SW.v1.0.G012853, HL.SW.v1.0.G007018, HL.SW.v1.0.G023515, HL.SW.v1.0.G033940, HL.SW.v1.0.G031496, HL.SW.v1.0.G039759, HL.SW.v1.0.G039329, HL.SW.v1.0.G009306, HL.SW.v1.0.G017070, HL.SW.v1.0.G015956, HL.SW.v1.0.G013597, HL.SW.v1.0.G002753, HL.SW.v1.0.G029818, HL.SW.v1.0.G001258, HL.SW.v1.0.G029366, HL.SW.v1.0.G005285, HL.SW.v1.0.G016479, HL.SW.v1.0.G030281, HL.SW.v1.0.G017357, HL.SW.v1.0.G000153,
HL.SW.v1.0.G004666, HL.SW.v1.0.G035931, HL.SW.v1.0.G029976, HL.SW.v1.0.G038224, HL.SW.v1.0.G015456, HL.SW.v1.0.G036872, HL.SW.v1.0.G046574, HL.SW.v1.0.G029751, HL.SW.v1.0.G034950, HL.SW.v1.0.G046077, HL.SW.v1.0.G008041, HL.SW.v1.0.G005342, HL.SW.v1.0.G022515, HL.SW.v1.0.G010158, HL.SW.v1.0.G045892, HL.SW.v1.0.G019773, HL.SW.v1.0.G028622, HL.SW.v1.0.G025758, HL.SW.v1.0.G021993, HL.SW.v1.0.G045255, HL.SW.v1.0.G031693, HL.SW.v1.0.G027549, HL.SW.v1.0.G021461, HL.SW.v1.0.G007683, HL.SW.v1.0.G001729,
HL.SW.v1.0.G016684, HL.SW.v1.0.G029614, HL.SW.v1.0.G038753, HL.SW.v1.0.G032138, HL.SW.v1.0.G010116, HL.SW.v1.0.G033228, HL.SW.v1.0.G001924, HL.SW.v1.0.G004879, HL.SW.v1.0.G005355, HL.SW.v1.0.G046045, HL.SW.v1.0.G021073, HL.SW.v1.0.G015553, HL.SW.v1.0.G004429, HL.SW.v1.0.G042580, HL.SW.v1.0.G030940, HL.SW.v1.0.G017458, HL.SW.v1.0.G045522, HL.SW.v1.0.G040234, HL.SW.v1.0.G013407, HL.SW.v1.0.G039290, HL.SW.v1.0.G010023, HL.SW.v1.0.G017885, HL.SW.v1.0.G036631, HL.SW.v1.0.G042846, HL.SW.v1.0.G046396,
HL.SW.v1.0.G041653, HL.SW.v1.0.G033029, HL.SW.v1.0.G044133, HL.SW.v1.0.G043573, HL.SW.v1.0.G014229, HL.SW.v1.0.G028545, HL.SW.v1.0.G044103, HL.SW.v1.0.G036945, HL.SW.v1.0.G036412, HL.SW.v1.0.G031225, HL.SW.v1.0.G010448, HL.SW.v1.0.G004858, HL.SW.v1.0.G015287, HL.SW.v1.0.G002455, HL.SW.v1.0.G027573, HL.SW.v1.0.G019031, HL.SW.v1.0.G002208, HL.SW.v1.0.G005218, HL.SW.v1.0.G019167, HL.SW.v1.0.G013765, HL.SW.v1.0.G019533, HL.SW.v1.0.G009362, HL.SW.v1.0.G020477, HL.SW.v1.0.G008870, HL.SW.v1.0.G029978,
HL.SW.v1.0.G019899, HL.SW.v1.0.G043515, HL.SW.v1.0.G023024, HL.SW.v1.0.G013236, HL.SW.v1.0.G028593, HL.SW.v1.0.G030765, HL.SW.v1.0.G030748, HL.SW.v1.0.G014295, HL.SW.v1.0.G030745, HL.SW.v1.0.G027995, HL.SW.v1.0.G005055, HL.SW.v1.0.G015551, HL.SW.v1.0.G023279, HL.SW.v1.0.G026039, HL.SW.v1.0.G003740, HL.SW.v1.0.G014760, HL.SW.v1.0.G033685, HL.SW.v1.0.G014997, HL.SW.v1.0.G004478, HL.SW.v1.0.G011272, HL.SW.v1.0.G014323, HL.SW.v1.0.G044792, HL.SW.v1.0.G031145, HL.SW.v1.0.G016216, HL.SW.v1.0.G024425,
HL.SW.v1.0.G023010, HL.SW.v1.0.G033188, HL.SW.v1.0.G038500, HL.SW.v1.0.G029955, HL.SW.v1.0.G022469, HL.SW.v1.0.G039774, HL.SW.v1.0.G023251, HL.SW.v1.0.G012828, HL.SW.v1.0.G022129, HL.SW.v1.0.G014802, HL.SW.v1.0.G032306, HL.SW.v1.0.G040439, HL.SW.v1.0.G041149, HL.SW.v1.0.G016079, HL.SW.v1.0.G035717, HL.SW.v1.0.G010544, HL.SW.v1.0.G032596, HL.SW.v1.0.G005320, HL.SW.v1.0.G011730, HL.SW.v1.0.G030208, HL.SW.v1.0.G045816, HL.SW.v1.0.G009534, HL.SW.v1.0.G003560, HL.SW.v1.0.G041972, HL.SW.v1.0.G033518,
HL.SW.v1.0.G002885, HL.SW.v1.0.G028577, HL.SW.v1.0.G027976, HL.SW.v1.0.G010353, HL.SW.v1.0.G035656, HL.SW.v1.0.G044123, HL.SW.v1.0.G039215, HL.SW.v1.0.G035816, HL.SW.v1.0.G030380, HL.SW.v1.0.G014958, HL.SW.v1.0.G045529, HL.SW.v1.0.G035867, HL.SW.v1.0.G044351, HL.SW.v1.0.G017435, HL.SW.v1.0.G037503, HL.SW.v1.0.G014026, HL.SW.v1.0.G009786, HL.SW.v1.0.G040233, HL.SW.v1.0.G012976, HL.SW.v1.0.G031099, HL.SW.v1.0.G012254, HL.SW.v1.0.G030120, HL.SW.v1.0.G013452, HL.SW.v1.0.G019985, HL.SW.v1.0.G037161,
HL.SW.v1.0.G040635, HL.SW.v1.0.G045828, HL.SW.v1.0.G032060, HL.SW.v1.0.G009035, HL.SW.v1.0.G020982, HL.SW.v1.0.G009857, HL.SW.v1.0.G001851, HL.SW.v1.0.G012433, HL.SW.v1.0.G024745, HL.SW.v1.0.G034231, HL.SW.v1.0.G016015, HL.SW.v1.0.G021021, HL.SW.v1.0.G009391, HL.SW.v1.0.G001631, HL.SW.v1.0.G042471, HL.SW.v1.0.G021192, HL.SW.v1.0.G021759, HL.SW.v1.0.G012557, HL.SW.v1.0.G027450, HL.SW.v1.0.G023340, HL.SW.v1.0.G003588, HL.SW.v1.0.G043801, HL.SW.v1.0.G016763, HL.SW.v1.0.G027034, HL.SW.v1.0.G026876,
HL.SW.v1.0.G011090, HL.SW.v1.0.G008737, HL.SW.v1.0.G018032, HL.SW.v1.0.G042677, HL.SW.v1.0.G045453, HL.SW.v1.0.G036227, HL.SW.v1.0.G015561, HL.SW.v1.0.G007388, HL.SW.v1.0.G042081, HL.SW.v1.0.G037679, HL.SW.v1.0.G037199, HL.SW.v1.0.G035118, HL.SW.v1.0.G024999, HL.SW.v1.0.G002662, HL.SW.v1.0.G003822, HL.SW.v1.0.G002065, HL.SW.v1.0.G020739, HL.SW.v1.0.G041363, HL.SW.v1.0.G009440, HL.SW.v1.0.G042995, HL.SW.v1.0.G009439, HL.SW.v1.0.G042939, HL.SW.v1.0.G035726, HL.SW.v1.0.G030348, HL.SW.v1.0.G036470,
HL.SW.v1.0.G022685, HL.SW.v1.0.G002787, HL.SW.v1.0.G042778, HL.SW.v1.0.G045288, HL.SW.v1.0.G032998, HL.SW.v1.0.G045082, HL.SW.v1.0.G004017, HL.SW.v1.0.G027630, HL.SW.v1.0.G038672, HL.SW.v1.0.G016226, HL.SW.v1.0.G007654, HL.SW.v1.0.G006946, HL.SW.v1.0.G043172, HL.SW.v1.0.G034098, HL.SW.v1.0.G031828, HL.SW.v1.0.G024685, HL.SW.v1.0.G027933, HL.SW.v1.0.G020062, HL.SW.v1.0.G035586, HL.SW.v1.0.G020091, HL.SW.v1.0.G012966, HL.SW.v1.0.G033528, HL.SW.v1.0.G021602, HL.SW.v1.0.G031656, HL.SW.v1.0.G039086,
HL.SW.v1.0.G028103, HL.SW.v1.0.G021805, HL.SW.v1.0.G028874, HL.SW.v1.0.G013425, HL.SW.v1.0.G026589, HL.SW.v1.0.G011493, HL.SW.v1.0.G004239, HL.SW.v1.0.G015236, HL.SW.v1.0.G045841, HL.SW.v1.0.G043711, HL.SW.v1.0.G000007, HL.SW.v1.0.G023223, HL.SW.v1.0.G010932, HL.SW.v1.0.G039749, HL.SW.v1.0.G026801, HL.SW.v1.0.G007638, HL.SW.v1.0.G025006, HL.SW.v1.0.G011231, HL.SW.v1.0.G026841, HL.SW.v1.0.G038315, HL.SW.v1.0.G028459, HL.SW.v1.0.G002744, HL.SW.v1.0.G020601, HL.SW.v1.0.G028566, HL.SW.v1.0.G044659,
HL.SW.v1.0.G043410, HL.SW.v1.0.G034903, HL.SW.v1.0.G043641, HL.SW.v1.0.G031144, HL.SW.v1.0.G028012, HL.SW.v1.0.G020395, HL.SW.v1.0.G000258, HL.SW.v1.0.G031558, HL.SW.v1.0.G035296, HL.SW.v1.0.G012081, HL.SW.v1.0.G024906, HL.SW.v1.0.G004762, HL.SW.v1.0.G031586, HL.SW.v1.0.G003369, HL.SW.v1.0.G027107, HL.SW.v1.0.G030508, HL.SW.v1.0.G042534, HL.SW.v1.0.G009561, HL.SW.v1.0.G019826, HL.SW.v1.0.G045611, HL.SW.v1.0.G019761, HL.SW.v1.0.G042250, HL.SW.v1.0.G027661, HL.SW.v1.0.G009711, HL.SW.v1.0.G026547,
HL.SW.v1.0.G015296, HL.SW.v1.0.G021961, HL.SW.v1.0.G045694, HL.SW.v1.0.G019503, HL.SW.v1.0.G002216, HL.SW.v1.0.G002915, HL.SW.v1.0.G023224, HL.SW.v1.0.G000674, HL.SW.v1.0.G042411, HL.SW.v1.0.G015614, HL.SW.v1.0.G015259, HL.SW.v1.0.G003982, HL.SW.v1.0.G022709, HL.SW.v1.0.G043282, HL.SW.v1.0.G004740, HL.SW.v1.0.G019321, HL.SW.v1.0.G023738, HL.SW.v1.0.G011640, HL.SW.v1.0.G039373, HL.SW.v1.0.G038876, HL.SW.v1.0.G035315, HL.SW.v1.0.G027792, HL.SW.v1.0.G020224, HL.SW.v1.0.G032124, HL.SW.v1.0.G036422,
HL.SW.v1.0.G030557, HL.SW.v1.0.G045268, HL.SW.v1.0.G005919, HL.SW.v1.0.G043993, HL.SW.v1.0.G037017, HL.SW.v1.0.G013853, HL.SW.v1.0.G027946, HL.SW.v1.0.G033941, HL.SW.v1.0.G025092, HL.SW.v1.0.G035752, HL.SW.v1.0.G040912, HL.SW.v1.0.G040549, HL.SW.v1.0.G035366, HL.SW.v1.0.G035657, HL.SW.v1.0.G012863, HL.SW.v1.0.G026851, HL.SW.v1.0.G040933, HL.SW.v1.0.G014233, HL.SW.v1.0.G014310, HL.SW.v1.0.G011270, HL.SW.v1.0.G030648, HL.SW.v1.0.G004703, HL.SW.v1.0.G040204, HL.SW.v1.0.G013315, HL.SW.v1.0.G003422,
HL.SW.v1.0.G001185, HL.SW.v1.0.G021378, HL.SW.v1.0.G005640, HL.SW.v1.0.G023485, HL.SW.v1.0.G045100, HL.SW.v1.0.G000521, HL.SW.v1.0.G044739, HL.SW.v1.0.G000588, HL.SW.v1.0.G018461, HL.SW.v1.0.G046475, HL.SW.v1.0.G038994, HL.SW.v1.0.G011614, HL.SW.v1.0.G044682, HL.SW.v1.0.G027299, HL.SW.v1.0.G004055, HL.SW.v1.0.G036693, HL.SW.v1.0.G024231, HL.SW.v1.0.G013161, HL.SW.v1.0.G008451, HL.SW.v1.0.G017470, HL.SW.v1.0.G011102, HL.SW.v1.0.G046537, HL.SW.v1.0.G022378, HL.SW.v1.0.G029835, HL.SW.v1.0.G017313,
HL.SW.v1.0.G041755, HL.SW.v1.0.G035585, HL.SW.v1.0.G043975, HL.SW.v1.0.G044146, HL.SW.v1.0.G039469, HL.SW.v1.0.G031513, HL.SW.v1.0.G035219, HL.SW.v1.0.G009372, HL.SW.v1.0.G006469, HL.SW.v1.0.G020306, HL.SW.v1.0.G007231, HL.SW.v1.0.G001339, HL.SW.v1.0.G031117, HL.SW.v1.0.G028003, HL.SW.v1.0.G003783, HL.SW.v1.0.G005141, HL.SW.v1.0.G020729, HL.SW.v1.0.G044753, HL.SW.v1.0.G025096, HL.SW.v1.0.G041910, HL.SW.v1.0.G036390, HL.SW.v1.0.G021356, HL.SW.v1.0.G014897, HL.SW.v1.0.G015946, HL.SW.v1.0.G008385,
HL.SW.v1.0.G027580, HL.SW.v1.0.G015370, HL.SW.v1.0.G042356, HL.SW.v1.0.G044379, HL.SW.v1.0.G035635, HL.SW.v1.0.G020215, HL.SW.v1.0.G026575, HL.SW.v1.0.G019487, HL.SW.v1.0.G040010, HL.SW.v1.0.G000252, HL.SW.v1.0.G018591, HL.SW.v1.0.G008392, HL.SW.v1.0.G039271, HL.SW.v1.0.G030366, HL.SW.v1.0.G003842, HL.SW.v1.0.G023322, HL.SW.v1.0.G020571, HL.SW.v1.0.G020651, HL.SW.v1.0.G042828, HL.SW.v1.0.G016937, HL.SW.v1.0.G001189, HL.SW.v1.0.G033689, HL.SW.v1.0.G034777, HL.SW.v1.0.G008717
